Organism: Dioscorea dumetorum
Source: MapMan bin assignment (PLAZA 5.0)

Genes assigned to this bin (1):
- DDU613G0600

MapMan bin: Coenzyme metabolism > tetrahydrofolate metabolism > gamma-glutamyl hydrolase (GGH)
Identifier: 7.5.8
Parent bin: Coenzyme metabolism > tetrahydrofolate metabolism
